Galactose metabolism in Rhizomicrobium palustre

Class: Carbohydrate metabolism. Proteins placed by automatic annotation (unreviewed entries).

Member: UDP-glucose--hexose-1-phosphate uridylyltransferase (EC 2.7.7.12). Genes: FHS83_002417 (A0A846N0T2)
  alpha-D-galactose 1-phosphate + UDP-alpha-D-glucose = alpha-D-glucose 1-phosphate + UDP-alpha-D-galactose [RHEA:13989]
Member: UDP-glucose 4-epimerase (EC 5.1.3.2). Genes: FHS83_000252 (A0A846MU23), FHS83_000708 (A0A846MWH8), FHS83_002419 (A0A846N194)
  UDP-alpha-D-glucose = UDP-alpha-D-galactose [RHEA:22168]
